Organism: Ananas comosus
Source: PlantRegMap
Method: promoter scan with the factor's binding motif, no further support

Genes with the motif in their promoter (883):
Aco008311, Aco018526, Aco007257, Aco003469, Aco010789, Aco016423, Aco002354, Aco029040, Aco005758, Aco028653, Aco029713, Aco004935, Aco020613, Aco027204, Aco028958, Aco010859, Aco027810, Aco002348, Aco016743, Aco016773, Aco019432, Aco016753, Aco003688, Aco022051, Aco016450,
Aco030455, Aco029808, Aco011158, Aco003720, Aco017739, Aco011407, Aco008633, Aco017771, Aco016766, Aco007266, Aco001788, Aco007333, Aco011714, Aco010374, Aco003808, Aco016315, Aco025199, Aco026239, Aco027617, Aco017599, Aco029181, Aco003040, Aco005075, Aco012084, Aco021318,
Aco000366, Aco011398, Aco019272, Aco009625, Aco009188, Aco020521, Aco002403, Aco030520, Aco026689, Aco023308, Aco002429, Aco026401, Aco005331, Aco021927, Aco000476, Aco022480, Aco016313, Aco007834, Aco015093, Aco023858, Aco024032, Aco005659, Aco005359, Aco005682, Aco030541,
Aco010868, Aco008865, Aco004538, Aco009376, Aco030165, Aco011088, Aco019932, Aco004219, Aco022164, Aco008068, Aco002078, Aco001926, Aco015977, Aco024265, Aco018424, Aco001637, Aco017988, Aco016403, Aco011011, Aco027157, Aco010428, Aco018496, Aco013795, Aco008063, Aco014550,
Aco015309, Aco021995, Aco024286, Aco011525, Aco030687, Aco003973, Aco000630, Aco028243, Aco015228, Aco027069, Aco007231, Aco014864, Aco006286, Aco018026, Aco001289, Aco014330, Aco018397, Aco026043, Aco006512, Aco008572, Aco004433, Aco018625, Aco017477, Aco014150, Aco000961,
Aco016852, Aco026053, Aco007906, Aco014704, Aco014224, Aco016087, Aco010289, Aco000722, Aco007699, Aco000874, Aco025779, Aco003869, Aco009851, Aco021940, Aco004972, Aco006593, Aco013927, Aco031650, Aco022399, Aco015739, Aco013908, Aco022874, Aco015068, Aco018118, Aco019704,
Aco029947, Aco020679, Aco014253, Aco008187, Aco019552, Aco030893, Aco006721, Aco004531, Aco029013, Aco012948, Aco011170, Aco031384, Aco011533, Aco010936, Aco000198, Aco014335, Aco017377, Aco014404, Aco005378, Aco018967, Aco014088, Aco010922, Aco010487, Aco002138, Aco012309,
Aco003045, Aco025555, Aco005888, Aco001794, Aco026650, Aco015425, Aco013972, Aco006037, Aco031768, Aco029240, Aco028059, Aco029833, Aco026578, Aco002375, Aco007488, Aco025746, Aco010938, Aco012885, Aco012076, Aco020329, Aco027656, Aco013392, Aco010134, Aco029719, Aco015172,
Aco007347, Aco012840, Aco015671, Aco004424, Aco028545, Aco007525, Aco031370, Aco026100, Aco013905, Aco027162, Aco022283, Aco025877, Aco016767, Aco007849, Aco031166, Aco016431, Aco006282, Aco008873, Aco007908, Aco026181, Aco004635, Aco009096, Aco029302, Aco010752, Aco024427,
Aco007241, Aco028837, Aco017335, Aco004191, Aco006955, Aco016480, Aco001965, Aco027701, Aco003551, Aco028039, Aco006058, Aco005059, Aco021757, Aco001021, Aco017506, Aco004874, Aco005734, Aco016042, Aco012757, Aco009146, Aco008999, Aco013888, Aco013926, Aco010421, Aco011114,
Aco005731, Aco031640, Aco000391, Aco002305, Aco029665, Aco022228, Aco007207, Aco004156, Aco012887, Aco016362, Aco028822, Aco026628, Aco012792, Aco014690, Aco013374, Aco029819, Aco014226, Aco004537, Aco023774, Aco016033, Aco020917, Aco002734, Aco001146, Aco006440, Aco016935,
Aco016557, Aco008536, Aco000653, Aco002691, Aco016984, Aco013749, Aco027610, Aco016016, Aco013124, Aco013756, Aco005657, Aco016141, Aco031746, Aco002621, Aco002822, Aco005354, Aco001526, Aco027284, Aco003943, Aco030548, Aco003899, Aco020320, Aco006600, Aco018117, Aco001467,
Aco006311, Aco009504, Aco011559, Aco015149, Aco010346, Aco003985, Aco017493, Aco020387, Aco031813, Aco003133, Aco015162, Aco011482, Aco023095, Aco024637, Aco008434, Aco007973, Aco017332, Aco004517, Aco021428, Aco002108, Aco011418, Aco006984, Aco010575, Aco016118, Aco018623,
Aco031392, Aco002693, Aco009158, Aco018316, Aco023473, Aco000184, Aco018248, Aco010705, Aco015464, Aco000337, Aco014743, Aco024546, Aco001516, Aco018040, Aco008595, Aco012929, Aco027534, Aco004198, Aco012967, Aco025963, Aco016312, Aco025575, Aco003619, Aco008320, Aco024071,
Aco023222, Aco027724, Aco020327, Aco030427, Aco002891, Aco007720, Aco007882, Aco006514, Aco009886, Aco002831, Aco016646, Aco016752, Aco006658, Aco014631, Aco008700, Aco013094, Aco003748, Aco024151, Aco022851, Aco025138, Aco027227, Aco014996, Aco018679, Aco006315, Aco010263,
Aco019177, Aco018574, Aco005213, Aco000684, Aco027852, Aco002152, Aco005639, Aco009803, Aco018848, Aco013383, Aco001486, Aco026795, Aco019452, Aco029011, Aco013425, Aco006489, Aco010377, Aco016785, Aco011862, Aco029463, Aco000188, Aco004479, Aco030433, Aco006887, Aco013285,
Aco031197, Aco017872, Aco010965, Aco000781, Aco022525, Aco009243, Aco010352, Aco002115, Aco025811, Aco004441, Aco007270, Aco018591, Aco007413, Aco002739, Aco017633, Aco021119, Aco008862, Aco028829, Aco016264, Aco019341, Aco007477, Aco012074, Aco013128, Aco015548, Aco015188,
Aco018582, Aco010700, Aco002482, Aco026631, Aco030709, Aco002496, Aco014047, Aco001618, Aco005043, Aco013473, Aco028751, Aco017874, Aco017688, Aco025864, Aco013659, Aco001003, Aco015613, Aco001543, Aco015842, Aco013381, Aco013317, Aco013155, Aco023745, Aco005131, Aco010564,
Aco013236, Aco030766, Aco009021, Aco023317, Aco017757, Aco009030, Aco010217, Aco030252, Aco001397, Aco025168, Aco002135, Aco022247, Aco007895, Aco004335, Aco003262, Aco006985, Aco021100, Aco008689, Aco023505, Aco016727, Aco008356, Aco022866, Aco018684, Aco012518, Aco012636,
Aco017301, Aco002885, Aco003244, Aco011913, Aco025261, Aco018097, Aco008207, Aco023568, Aco017402, Aco023435, Aco007297, Aco001155, Aco000007, Aco007520, Aco010112, Aco007304, Aco010413, Aco022176, Aco023279, Aco019916, Aco017975, Aco015433, Aco011405, Aco028076, Aco013811,
Aco005997, Aco024850, Aco029288, Aco003560, Aco011706, Aco024925, Aco002558, Aco009674, Aco012360, Aco006545, Aco023864, Aco026137, Aco015236, Aco013943, Aco015970, Aco023898, Aco008899, Aco005501, Aco009423, Aco016898, Aco022519, Aco013631, Aco005780, Aco002949, Aco014636,
Aco004894, Aco000122, Aco012498, Aco003611, Aco013876, Aco010794, Aco016688, Aco021288, Aco013165, Aco015657, Aco021128, Aco016600, Aco019069, Aco021905, Aco030798, Aco010562, Aco003592, Aco014512, Aco001731, Aco011335, Aco029634, Aco026698, Aco021787, Aco004619, Aco002986,
Aco012050, Aco016631, Aco012894, Aco004644, Aco004069, Aco023405, Aco030153, Aco014800, Aco016951, Aco016854, Aco015669, Aco028785, Aco005440, Aco017318, Aco015917, Aco015338, Aco027363, Aco018857, Aco007301, Aco020571, Aco018983, Aco016543, Aco006297, Aco017265, Aco003069,
Aco012751, Aco015478, Aco030184, Aco014973, Aco015393, Aco008965, Aco018300, Aco019438, Aco001841, Aco017410, Aco006490, Aco021854, Aco015019, Aco011356, Aco009069, Aco010334, Aco017336, Aco005076, Aco018676, Aco012235, Aco018051, Aco029700, Aco023872, Aco013295, Aco019890,
Aco017178, Aco026533, Aco012259, Aco007754, Aco017342, Aco012299, Aco030341, Aco004938, Aco030284, Aco000379, Aco017829, Aco003105, Aco003871, Aco028811, Aco015769, Aco009506, Aco015439, Aco008564, Aco004941, Aco029474, Aco010326, Aco005022, Aco001695, Aco005115, Aco018614,
Aco015627, Aco016501, Aco007367, Aco027287, Aco006002, Aco031849, Aco011113, Aco001846, Aco014073, Aco010739, Aco024287, Aco011905, Aco008764, Aco028358, Aco003750, Aco021565, Aco023613, Aco012325, Aco013576, Aco010017, Aco000756, Aco019987, Aco009192, Aco015449, Aco000360,
Aco011580, Aco008956, Aco028138, Aco014763, Aco023956, Aco005874, Aco030389, Aco026629, Aco003324, Aco025446, Aco009914, Aco002971, Aco007124, Aco002122, Aco020989, Aco009048, Aco005029, Aco000654, Aco013657, Aco028812, Aco016166, Aco008808, Aco009225, Aco027191, Aco010548,
Aco021977, Aco020083, Aco030343, Aco030420, Aco000997, Aco012537, Aco010964, Aco011221, Aco026788, Aco017487, Aco014959, Aco012280, Aco019204, Aco017551, Aco001481, Aco029242, Aco000791, Aco006857, Aco028696, Aco029912, Aco004946, Aco019719, Aco017273, Aco000803, Aco020027,
Aco019246, Aco008237, Aco012346, Aco012710, Aco002726, Aco005021, Aco021919, Aco015280, Aco018523, Aco002580, Aco018229, Aco001860, Aco012909, Aco016422, Aco016558, Aco004415, Aco007252, Aco013280, Aco009344, Aco016083, Aco015318, Aco015044, Aco014626, Aco016259, Aco026101,
Aco005239, Aco008126, Aco002728, Aco030290, Aco024685, Aco010658, Aco009823, Aco001824, Aco023097, Aco009326, Aco024544, Aco016026, Aco014853, Aco029820, Aco020295, Aco013420, Aco007768, Aco011640, Aco002165, Aco027750, Aco008743, Aco027394, Aco007863, Aco030480, Aco008734,
Aco030857, Aco028383, Aco016341, Aco022103, Aco002931, Aco007878, Aco023119, Aco002055, Aco006956, Aco023835, Aco014939, Aco025723, Aco031832, Aco001233, Aco017792, Aco025258, Aco024468, Aco030627, Aco023498, Aco008323, Aco020570, Aco011996, Aco011746, Aco015858, Aco020945,
Aco013166, Aco019150, Aco004530, Aco002618, Aco007769, Aco023740, Aco015035, Aco025190, Aco009772, Aco002347, Aco011725, Aco001388, Aco005662, Aco029265, Aco003424, Aco003294, Aco021120, Aco011484, Aco002148, Aco000546, Aco000964, Aco017104, Aco013357, Aco010594, Aco004006,
Aco012504, Aco014842, Aco030435, Aco026630, Aco003094, Aco007223, Aco017740, Aco002332, Aco008352, Aco025509, Aco003537, Aco012463, Aco012522, Aco009088, Aco030152, Aco006987, Aco025083, Aco000442, Aco022068, Aco014199, Aco025633, Aco005172, Aco017896, Aco024157, Aco014574,
Aco014446, Aco028185, Aco000270, Aco009550, Aco017565, Aco004607, Aco019334, Aco030421, Aco017478, Aco006700, Aco000702, Aco004125, Aco008025, Aco008013, Aco003941, Aco028000, Aco012832, Aco003163, Aco003807, Aco006254, Aco026661, Aco000182, Aco000678, Aco031352, Aco002009,
Aco017150, Aco005284, Aco010012, Aco029254, Aco008712, Aco013266, Aco000914, Aco021529, Aco027722, Aco013278, Aco004968, Aco010202, Aco011719, Aco022301, Aco022071, Aco008591, Aco020791, Aco000277, Aco013079, Aco005708, Aco012097, Aco002521, Aco003601, Aco009792, Aco002294,
Aco010143, Aco010165, Aco012361, Aco008293, Aco020326, Aco001283, Aco013101, Aco020100

Regulon: Aco008987 targets
